Lipoic acid metabolism - Heyndrickxia vini
KEGG pathway bvj00785
Organism: Heyndrickxia vini (Prokaryotes > Bacteria > Bacilli > Heyndrickxia)
The steps and any description are KEGG's general ones. This genome's genes are matched to them by orthology.
Only part of this genome's gene assignments is listed here.
Class: Metabolism > Metabolism of cofactors and vitamins

Pyruvate oxidation, pyruvate => acetyl-CoA (module M00307, complete in this genome):
1) Pyruvate + Thiamin diphosphate => 2-(alpha-Hydroxyethyl)thiamine diphosphate. Pyruvate + Thiamin diphosphate <=> 2-(alpha-Hydroxyethyl)thiamine diphosphate + CO2 (R00014, EC 1.2.4.1). Catalysed by pyruvate dehydrogenase E1 component subunit alpha: pdhA (I5776_13510); pyruvate dehydrogenase E1 component subunit beta: I5776_13505.
2) 2-(alpha-Hydroxyethyl)thiamine diphosphate + Enzyme N6-(lipoyl)lysine <=> [Dihydrolipoyllysine-residue acetyltransferase] S-acetyldihydrolipoyllysine + Thiamin diphosphate (R03270, EC 1.2.4.1). Catalysed by pyruvate dehydrogenase E1 component subunit alpha: pdhA; pyruvate dehydrogenase E1 component subunit beta: I5776_13505.
3) [Dihydrolipoyllysine-residue acetyltransferase] S-acetyldihydrolipoyllysine => Acetyl-CoA + Enzyme N6-(dihydrolipoyl)lysine. Acetyl-CoA + Enzyme N6-(dihydrolipoyl)lysine <=> CoA + [Dihydrolipoyllysine-residue acetyltransferase] S-acetyldihydrolipoyllysine (R02569, EC 2.3.1.12). Catalysed by pyruvate dehydrogenase E2 component (dihydrolipoyllysine-residue acetyltransferase): I5776_13500.
  Alternative to steps 1-3: Pyruvate => Acetyl-CoA. Pyruvate + CoA + NAD+ <=> Acetyl-CoA + CO2 + NADH + H+ (R00209, EC 1.2.1.104). Catalysed by pyruvate dehydrogenase E1 component subunit alpha: pdhA; pyruvate dehydrogenase E1 component subunit beta: I5776_13505; dihydrolipoyl dehydrogenase: lpdA (I5776_08505), lpdA (I5776_13495), lpdA (I5776_15055); pyruvate dehydrogenase E2 component (dihydrolipoyllysine-residue acetyltransferase): I5776_13500.
4) Enzyme N6-(dihydrolipoyl)lysine <=> Enzyme N6-(lipoyl)lysine. Enzyme N6-(dihydrolipoyl)lysine + NAD+ <=> Enzyme N6-(lipoyl)lysine + NADH + H+ (R07618, EC 1.8.1.4). Catalysed by dihydrolipoyl dehydrogenase: lpdA.

Glycine cleavage system (module M00621, complete in this genome):
1) Glycine + Lipoylprotein <=> [Protein]-S8-aminomethyldihydrolipoyllysine + CO2 (R03425, EC 1.4.4.2). Catalysed by glycine cleavage system P protein (glycine dehydrogenase) subunit 1: gcvPA (I5776_08290); glycine cleavage system P protein (glycine dehydrogenase) subunit 2: gcvPB (I5776_08295).
2) [Protein]-S8-aminomethyldihydrolipoyllysine + Tetrahydrofolate <=> Dihydrolipoylprotein + 5,10-Methylenetetrahydrofolate + Ammonia (R04125, EC 2.1.2.10). Catalysed by glycine cleavage system T protein (aminomethyltransferase): gcvT (I5776_08285).
3) Dihydrolipoylprotein <=> Lipoylprotein. Dihydrolipoylprotein + NAD+ <=> Lipoylprotein + NADH + H+ (R03815, EC 1.8.1.4). Catalysed by dihydrolipoyl dehydrogenase: lpdA.
4) From the substrate of step 2: Glycine + Tetrahydrofolate => Ammonia + 5,10-Methylenetetrahydrofolate. Glycine + Tetrahydrofolate + NAD+ <=> 5,10-Methylenetetrahydrofolate + Ammonia + CO2 + NADH + H+ (R01221, EC 1.4.1.27). Catalysed by glycine cleavage system P protein (glycine dehydrogenase) subunit 1: gcvPA; glycine cleavage system P protein (glycine dehydrogenase) subunit 2: gcvPB; dihydrolipoyl dehydrogenase: lpdA; glycine cleavage system T protein (aminomethyltransferase): gcvT; glycine cleavage system H protein: gcvH (I5776_06010).

Lipoic acid biosynthesis, animals and bacteria, octanoyl-ACP => dihydrolipoyl-H => dihydrolipoyl-E2 (module M00883, complete in this genome):
1) Octanoyl-[acp] => [Glycine cleavage system H]-N6-octanoyl-L-lysine. Octanoyl-[acp] + Glycine cleavage system H <=> [Glycine cleavage system H]-N6-octanoyl-L-lysine + Acyl-carrier protein (R12428, EC 2.3.1.181). Catalysed by lipoyl(octanoyl) transferase: I5776_16420.
2) [Glycine cleavage system H]-N6-octanoyl-L-lysine => Dihydrolipoylprotein. [Glycine cleavage system H]-N6-octanoyl-L-lysine + [Fe-S] cluster scaffold protein carrying a [4Fe-4S]2+ cluster + 2 S-Adenosyl-L-methionine + 2 Reduced [2Fe-2S] ferredoxin + 8 H+ <=> Dihydrolipoylprotein + [Fe-S] cluster scaffold protein + 2 Hydrogen sulfide + 4 Fe2+ + 2 L-Methionine + 2 5'-Deoxyadenosine + 2 Oxidized [2Fe-2S] ferredoxin (R12424, EC 2.8.1.8). Catalysed by lipoyl synthase: lipA (I5776_16415).
3) Dihydrolipoylprotein => Enzyme N6-(dihydrolipoyl)lysine. Dihydrolipoylprotein + Lipoyl-carrier protein E2 <=> Glycine cleavage system H + Enzyme N6-(dihydrolipoyl)lysine (R12432, EC 2.3.1.204). Catalysed by lipoyl-[GcvH]:protein N-lipoyltransferase: I5776_20210.

Further reactions:
  [Lipoyl-carrier protein E2]-N6-octanoyl-L-lysine => Enzyme N6-(dihydrolipoyl)lysine. [Lipoyl-carrier protein E2]-N6-octanoyl-L-lysine + [Fe-S] cluster scaffold protein carrying a [4Fe-4S]2+ cluster + 2 S-Adenosyl-L-methionine + 2 Reduced [2Fe-2S] ferredoxin + 8 H+ <=> Enzyme N6-(dihydrolipoyl)lysine + [Fe-S] cluster scaffold protein + 2 Hydrogen sulfide + 4 Fe2+ + 2 L-Methionine + 2 5'-Deoxyadenosine + 2 Oxidized [2Fe-2S] ferredoxin (R12423, EC 2.8.1.8). Catalysed by lipoyl synthase: lipA.
  Links Enzyme N6-(dihydrolipoyl)lysine + 2-Methylpropanoyl-CoA and [Dihydrolipoyllysine-residue (2-methylpropanoyl)transferase] S-(2-methylpropanoyl)dihydrolipoyllysine. 2-Methylpropanoyl-CoA + Enzyme N6-(dihydrolipoyl)lysine <=> CoA + [Dihydrolipoyllysine-residue (2-methylpropanoyl)transferase] S-(2-methylpropanoyl)dihydrolipoyllysine (R02662, EC 2.3.1.168). Catalysed by 2-oxoisovalerate dehydrogenase E2 component (dihydrolipoyl transacylase): I5776_08520, I5776_15060.
  Links Enzyme N6-(dihydrolipoyl)lysine + (S)-2-Methylbutanoyl-CoA and [Dihydrolipoyllysine-residue (2-methylpropanoyl)transferase] S-(2-methylbutanoyl)dihydrolipoyllysine. (S)-2-Methylbutanoyl-CoA + Enzyme N6-(dihydrolipoyl)lysine <=> CoA + [Dihydrolipoyllysine-residue (2-methylpropanoyl)transferase] S-(2-methylbutanoyl)dihydrolipoyllysine (R03174, EC 2.3.1.168). Catalysed by 2-oxoisovalerate dehydrogenase E2 component (dihydrolipoyl transacylase): I5776_08520, I5776_15060.
  Links Enzyme N6-(dihydrolipoyl)lysine + 3-Methylbutanoyl-CoA and [Dihydrolipoyllysine-residue (2-methylpropanoyl)transferase] S-(3-methylbutanoyl)dihydrolipoyllysine. 3-Methylbutanoyl-CoA + Enzyme N6-(dihydrolipoyl)lysine <=> CoA + [Dihydrolipoyllysine-residue (2-methylpropanoyl)transferase] S-(3-methylbutanoyl)dihydrolipoyllysine (R04097, EC 2.3.1.168). Catalysed by 2-oxoisovalerate dehydrogenase E2 component (dihydrolipoyl transacylase): I5776_08520, I5776_15060.
  2-Oxoglutarate + Thiamin diphosphate => 3-Carboxy-1-hydroxypropyl-ThPP. 2-Oxoglutarate + Thiamin diphosphate <=> 3-Carboxy-1-hydroxypropyl-ThPP + CO2 (R00621, EC 1.2.4.2). Catalysed by 2-oxoglutarate dehydrogenase E1 component: sucA (I5776_09780).
  3-Carboxy-1-hydroxypropyl-ThPP + Enzyme N6-(lipoyl)lysine <=> [Dihydrolipoyllysine-residue succinyltransferase] S-succinyldihydrolipoyllysine + Thiamin diphosphate (R03316, EC 1.2.4.2). Catalysed by 2-oxoglutarate dehydrogenase E1 component: sucA.
  Links Thiamin diphosphate + 3-Methyl-2-oxobutanoic acid and 2-Methyl-1-hydroxypropyl-ThPP. 3-Methyl-2-oxobutanoic acid + Thiamin diphosphate <=> 2-Methyl-1-hydroxypropyl-ThPP + CO2 (R07599, EC 1.2.4.4). Catalysed by 2-oxoisovalerate dehydrogenase E1 component subunit alpha: I5776_08510, pdhA (I5776_15070); 2-oxoisovalerate dehydrogenase E1 component subunit beta: I5776_08515, I5776_15065.
  Links 2-Methyl-1-hydroxypropyl-ThPP + Enzyme N6-(lipoyl)lysine and Thiamin diphosphate + [Dihydrolipoyllysine-residue (2-methylpropanoyl)transferase] S-(2-methylpropanoyl)dihydrolipoyllysine. 2-Methyl-1-hydroxypropyl-ThPP + Enzyme N6-(lipoyl)lysine <=> [Dihydrolipoyllysine-residue (2-methylpropanoyl)transferase] S-(2-methylpropanoyl)dihydrolipoyllysine + Thiamin diphosphate (R07600, EC 1.2.4.4). Catalysed by 2-oxoisovalerate dehydrogenase E1 component subunit alpha: I5776_08510, pdhA; 2-oxoisovalerate dehydrogenase E1 component subunit beta: I5776_08515, I5776_15065.
  Links Thiamin diphosphate + 4-Methyl-2-oxopentanoate and 3-Methyl-1-hydroxybutyl-ThPP. 4-Methyl-2-oxopentanoate + Thiamin diphosphate <=> 3-Methyl-1-hydroxybutyl-ThPP + CO2 (R07601, EC 1.2.4.4). Catalysed by 2-oxoisovalerate dehydrogenase E1 component subunit alpha: I5776_08510, pdhA; 2-oxoisovalerate dehydrogenase E1 component subunit beta: I5776_08515, I5776_15065.
  Links 3-Methyl-1-hydroxybutyl-ThPP + Enzyme N6-(lipoyl)lysine and Thiamin diphosphate + [Dihydrolipoyllysine-residue (2-methylpropanoyl)transferase] S-(3-methylbutanoyl)dihydrolipoyllysine. 3-Methyl-1-hydroxybutyl-ThPP + Enzyme N6-(lipoyl)lysine <=> [Dihydrolipoyllysine-residue (2-methylpropanoyl)transferase] S-(3-methylbutanoyl)dihydrolipoyllysine + Thiamin diphosphate (R07602, EC 1.2.4.4). Catalysed by 2-oxoisovalerate dehydrogenase E1 component subunit alpha: I5776_08510, pdhA; 2-oxoisovalerate dehydrogenase E1 component subunit beta: I5776_08515, I5776_15065.
  Links Thiamin diphosphate + (S)-3-Methyl-2-oxopentanoic acid and 2-Methyl-1-hydroxybutyl-ThPP. (S)-3-Methyl-2-oxopentanoic acid + Thiamin diphosphate <=> 2-Methyl-1-hydroxybutyl-ThPP + CO2 (R07603, EC 1.2.4.4). Catalysed by 2-oxoisovalerate dehydrogenase E1 component subunit alpha: I5776_08510, pdhA; 2-oxoisovalerate dehydrogenase E1 component subunit beta: I5776_08515, I5776_15065.
  Links 2-Methyl-1-hydroxybutyl-ThPP + Enzyme N6-(lipoyl)lysine and Thiamin diphosphate + [Dihydrolipoyllysine-residue (2-methylpropanoyl)transferase] S-(2-methylbutanoyl)dihydrolipoyllysine. 2-Methyl-1-hydroxybutyl-ThPP + Enzyme N6-(lipoyl)lysine <=> [Dihydrolipoyllysine-residue (2-methylpropanoyl)transferase] S-(2-methylbutanoyl)dihydrolipoyllysine + Thiamin diphosphate (R07604, EC 1.2.4.4). Catalysed by 2-oxoisovalerate dehydrogenase E1 component subunit alpha: I5776_08510, pdhA; 2-oxoisovalerate dehydrogenase E1 component subunit beta: I5776_08515, I5776_15065.
  [Dihydrolipoyllysine-residue succinyltransferase] S-glutaryldihydrolipoyllysine => Enzyme N6-(dihydrolipoyl)lysine + Glutaryl-CoA. Glutaryl-CoA + Enzyme N6-(dihydrolipoyl)lysine <=> CoA + [Dihydrolipoyllysine-residue succinyltransferase] S-glutaryldihydrolipoyllysine (R02571, EC 2.3.1.61). Catalysed by 2-oxoglutarate dehydrogenase E2 component (dihydrolipoamide succinyltransferase): odhB (I5776_09785).
  [Dihydrolipoyllysine-residue succinyltransferase] S-succinyldihydrolipoyllysine => Succinyl-CoA + Enzyme N6-(dihydrolipoyl)lysine. Succinyl-CoA + Enzyme N6-(dihydrolipoyl)lysine <=> CoA + [Dihydrolipoyllysine-residue succinyltransferase] S-succinyldihydrolipoyllysine (R02570, EC 2.3.1.61). Catalysed by 2-oxoglutarate dehydrogenase E2 component (dihydrolipoamide succinyltransferase): odhB.
  (R)-Lipoate => Lipoyl-AMP. ATP + (R)-Lipoate <=> Diphosphate + Lipoyl-AMP (R07770, EC 6.3.1.20). Catalysed by lipoate---protein ligase: I5776_14490.
  Octanoic acid => [Lipoyl-carrier protein E2]-N6-octanoyl-L-lysine. ATP + Octanoic acid + Lipoyl-carrier protein E2 <=> [Lipoyl-carrier protein E2]-N6-octanoyl-L-lysine + AMP + Diphosphate (R12429, EC 6.3.1.20). Catalysed by lipoate---protein ligase: I5776_14490.
  (R)-Lipoate => Lipoylprotein. ATP + (R)-Lipoate + Glycine cleavage system H <=> Lipoylprotein + AMP + Diphosphate (R12433, EC 6.3.1.20). Catalysed by lipoate---protein ligase: I5776_14490.
  Dihydrolipoate => Dihydrolipoyl-AMP. ATP + Dihydrolipoate <=> Dihydrolipoyl-AMP + Diphosphate (R12434). Catalysed by lipoate---protein ligase: I5776_14490.
  (R)-Lipoate => Enzyme N6-(lipoyl)lysine. ATP + (R)-Lipoate + Lipoyl-carrier protein E2 <=> Enzyme N6-(lipoyl)lysine + AMP + Diphosphate (R12449, EC 6.3.1.20). Catalysed by lipoate---protein ligase: I5776_14490.

Modules complete in this genome:
  Glycine cleavage system (M00621)
  Pyruvate oxidation, pyruvate => acetyl-CoA (M00307)
  Lipoic acid biosynthesis, animals and bacteria, octanoyl-ACP => dihydrolipoyl-H => dihydrolipoyl-E2 (M00883)
